NADH dehydrogenase in Nitrosomonas europaea ATCC 19718

Genome GCF_000009145.1 (Betaproteobacteria); 14 of 15 orthologous groups present.

- NuoB, NADH:ubiquinone oxidoreductase 20 kD subunit (chain B) or related Fe-S oxidoreductase (COG0377; EC 7.1.1.2): ALW85_RS09245 (WP_011112327.1, 158 aa)
  a ubiquinone + NADH + 5 H(+)(in) = a ubiquinol + NAD(+) + 4 H(+)(out)
- NuoD, NADH:ubiquinone oxidoreductase 49 kD subunit (chain D) (COG0649; EC 7.1.1.2): ALW85_RS09235 (WP_011112325.1, 417 aa)
  a ubiquinone + NADH + 5 H(+)(in) = a ubiquinol + NAD(+) + 4 H(+)(out)
- NuoK, NADH:ubiquinone oxidoreductase subunit 11 or 4L (chain K) (COG0713; EC 7.1.1.2): ALW85_RS09200 (WP_011112318.1, 101 aa)
  a ubiquinone + NADH + 5 H(+)(in) = a ubiquinol + NAD(+) + 4 H(+)(out)
- NuoA, NADH:ubiquinone oxidoreductase subunit 3 (chain A) (COG0838; EC 7.1.1.2): ALW85_RS09250 (WP_041357230.1, 118 aa)
  a ubiquinone + NADH + 5 H(+)(in) = a ubiquinol + NAD(+) + 4 H(+)(out)
- NuoJ, NADH:ubiquinone oxidoreductase subunit 6 (chain J) (COG0839; EC 7.1.1.2): ALW85_RS09205 (WP_011112319.1, 201 aa)
  a ubiquinone + NADH + 5 H(+)(in) = a ubiquinol + NAD(+) + 4 H(+)(out)
- NuoC, NADH:ubiquinone oxidoreductase 27 kD subunit (chain C) (COG0852; EC 7.1.1.2): ALW85_RS09240 (WP_011112326.1, 206 aa)
  a ubiquinone + NADH + 5 H(+)(in) = a ubiquinol + NAD(+) + 4 H(+)(out)
- NuoH, NADH:ubiquinone oxidoreductase subunit 1 (chain H) (COG1005; EC 7.1.1.2): ALW85_RS09215 (WP_011112321.1, 366 aa)
  a ubiquinone + NADH + 5 H(+)(in) = a ubiquinol + NAD(+) + 4 H(+)(out)
- NuoN, NADH:ubiquinone oxidoreductase subunit 2 (chain N) (COG1007; EC 7.1.1.2): ALW85_RS09185 (WP_011112315.1, 481 aa)
  a ubiquinone + NADH + 5 H(+)(in) = a ubiquinol + NAD(+) + 4 H(+)(out)
- NuoM, NADH:ubiquinone oxidoreductase subunit 4 (chain M) (COG1008; EC 7.1.1.2): ALW85_RS09190 (WP_011112316.1, 493 aa)
  a ubiquinone + NADH + 5 H(+)(in) = a ubiquinol + NAD(+) + 4 H(+)(out)
- NuoL, Membrane H+-translocase/NADH:ubiquinone oxidoreductase subunit 5 (chain L)/Multisubunit Na+/H+ antiporter, MnhA subunit (COG1009; EC 7.1.1.2): ALW85_RS09195 (WP_011112317.1, 648 aa), ALW85_RS09900 (WP_011112438.1, 972 aa)
  a ubiquinone + NADH + 5 H(+)(in) = a ubiquinol + NAD(+) + 4 H(+)(out)
- NuoG, NADH dehydrogenase/NADH:ubiquinone oxidoreductase 75 kD subunit (chain G) (COG1034; EC 7.1.1.2): ALW85_RS09220 (WP_011112322.1, 801 aa)
  a ubiquinone + NADH + 5 H(+)(in) = a ubiquinol + NAD(+) + 4 H(+)(out)
- NuoI, Formate hydrogenlyase subunit 6/NADH:ubiquinone oxidoreductase 23 kD subunit (chain I) (COG1143; EC 7.1.1.2): ALW85_RS09210 (WP_011112320.1, 162 aa), ALW85_RS13555 (WP_011111576.1, 89 aa)
  a ubiquinone + NADH + 5 H(+)(in) = a ubiquinol + NAD(+) + 4 H(+)(out)
- NuoF, NADH:ubiquinone oxidoreductase, NADH-binding 51 kD subunit (chain F) (COG1894; EC 7.1.1.2): ALW85_RS09225 (WP_011112323.1, 425 aa)
  a ubiquinone + NADH + 5 H(+)(in) = a ubiquinol + NAD(+) + 4 H(+)(out)
- NuoE, NADH:ubiquinone oxidoreductase 24 kD subunit (chain E) (COG1905; EC 7.1.1.2): ALW85_RS09230 (WP_041357229.1, 158 aa)
  a ubiquinone + NADH + 5 H(+)(in) = a ubiquinol + NAD(+) + 4 H(+)(out)
Not found in this genome: NDUFA12 (COG3761)
